Pathway: Biosynthesis of 12-, 14- and 16-membered macrolides - Kutzneria sp. CA-103260
KEGG pathway kut00522
Organism: Kutzneria sp. CA-103260 (Prokaryotes > Bacteria > Actinomycetota > Kutzneria)
Genes are placed on KEGG's reference pathway by orthology. The organism may not use every step.
Class: Metabolism > Metabolism of terpenoids and polyketides

## Reactions
  Protomycinolide IV => Mycinamicin VIII. dTDP-D-desosamine + Protomycinolide IV <=> Mycinamicin VIII + dTDP (R10876, EC 2.4.1.-). Catalysed by protomycinolide IV desosaminyltransferase: JJ691_31690.
